Path2Models BMID000000142314: Steroid biosynthesis
Organism: Candidatus Methylomirabilis oxyfera
2 reactions and 1 gene.
The model assigns no subsystems; reactions are grouped by the KEGG pathway of their KEGG reaction, so a group may be only a fragment of its pathway. Arrows are two-way because the pipeline did not curate directions.

reaction | equation | compartment | EC | gene rule | PMID
farnesyl-diphosphate:farnesyl-diphosphate farnesyltransferase | 2 Farnesyl diphosphate <-> diphosphate(3-) + presqualene diphosphate | intracellular | 2.5.1.-, 2.5.1.103, 2.5.1.21, 2.5.1.96 | DAMO_2922 | -
presqualene-diphosphate diphosphate-lyase (reducing, squalene-forming) | H(+) + presqualene diphosphate + NADPH <-> diphosphate(3-) + squalene + NADP(+) | intracellular | 1.3.1.-, 1.3.1.96, 2.5.1.21 | DAMO_2922 | -